Pathway: Other glycan degradation - Oenanthe melanoleuca (Eastern black-eared wheatear)
KEGG pathway oma00511
Organism: Oenanthe melanoleuca (Eastern black-eared wheatear) (Eukaryotes > Animals > Birds > Passeriformes)
The steps and any description are KEGG's general ones. This genome's genes are matched to them by orthology.
Class: Metabolism > Glycan biosynthesis and metabolism

## Genes
  NEU1 (130263310): sialidase-1 [K01186; EC 3.2.1.18]
  MAN2C1 (130257138): alpha-mannosidase 2C1 [K01191; EC 3.2.1.24]
  MANBA (130252128): beta-mannosidase [K01192; EC 3.2.1.25]
  130263144: lysosomal acid glucosylceramidase-like [K01201; EC 3.2.1.45]
  130263170: lysosomal acid glucosylceramidase-like [K01201; EC 3.2.1.45]
  130263218: lysosomal acid glucosylceramidase-like [K01201; EC 3.2.1.45]
  FUCA2 (130250586): plasma alpha-L-fucosidase isoform X1 [K01206; EC 3.2.1.51]
  FUCA1 (130262147): tissue alpha-L-fucosidase [K01206; EC 3.2.1.51]
  ENGASE (130260489): cytosolic endo-beta-N-acetylglucosaminidase [K01227; EC 3.2.1.96]
  AGA (130252545): N(4)-(beta-N-acetylglucosaminyl)-L-asparaginase [K01444; EC 3.5.1.26]
  GLB1 (130249196): beta-galactosidase [K12309; EC 3.2.1.23]
  MAN2B2 (130252182): epididymis-specific alpha-mannosidase [K12312; EC 3.2.1.24]
  NEU3 (130251246): sialidase-3 [K12357; EC 3.2.1.18]
  NEU4 (130256589): sialidase-4 [K12357; EC 3.2.1.18]
  NEU2 (130256810): sialidase-2 isoform X1 [K12357; EC 3.2.1.18]
  HEXA (130257581): beta-hexosaminidase subunit alpha [K12373; EC 3.2.1.52]
  HEXB (130264657): beta-hexosaminidase subunit beta [K12373; EC 3.2.1.52]
  130259070: hexosaminidase D-like [K14459; EC 3.2.1.52]
  HEXD (130260503): hexosaminidase D [K14459; EC 3.2.1.52]
  GBA2 (130264813): non-lysosomal glucosylceramidase [K17108; EC 3.2.1.45]
